Upstream protein: Prtn3
Organism: Mus musculus (translated from human by orthology)
Modification: phosphorylation
Evidence: text mining, prediction, high-throughput screens or automatic expansion of pathway diagrams; not curated as such by hand; the effect may be indirect

Proteins and sites reported downstream:
- Cdk1: Tyr15 [REACH; PMID 32165637]
- Ppp1r12a: Thr694 [REACH; PMID 24993595]; Thr698 [REACH; PMID 24993595]